C5-Branched dibasic acid metabolism - Terricaulis silvestris
KEGG pathway tsv00660
Organism: Terricaulis silvestris (Prokaryotes > Bacteria > Alphaproteobacteria > Terricaulis)
Derived from the reference map by orthology, which does not show that the pathway is active here.
Class: Metabolism > Carbohydrate metabolism

[Isoleucine biosynthesis, pyruvate => 2-oxobutanoate (module M00535, partly present)]
1. Pyruvate => (R)-2-Methylmalate. Reaction R07399. No gene is listed for this step.
2. (R)-2-Methylmalate <=> 2-Methylmaleate. (R)-2-Methylmalate <=> 2-Methylmaleate + H2O (R03896, EC 4.2.1.35). Catalysed by 3-isopropylmalate/(R)-2-methylmalate dehydratase large subunit: leuC_1 (DSM104635_00432), leuC_2 (DSM104635_00600); 3-isopropylmalate/(R)-2-methylmalate dehydratase small subunit: leuD_1 (DSM104635_00431), leuD_2 (DSM104635_00599).
3. 2-Methylmaleate <=> D-erythro-3-Methylmalate. 2-Methylmaleate + H2O <=> D-erythro-3-Methylmalate (R03898, EC 4.2.1.35). Catalysed by 3-isopropylmalate/(R)-2-methylmalate dehydratase large subunit: leuC_1, leuC_2; 3-isopropylmalate/(R)-2-methylmalate dehydratase small subunit: leuD_1, leuD_2.
4. D-erythro-3-Methylmalate <=> 2-Oxobutanoate. 2-Oxobutanoate + CO2 + NADH + H+ <=> D-erythro-3-Methylmalate + NAD+ (R00994, EC 1.1.1.85). Catalysed by 3-isopropylmalate dehydrogenase: leuB (DSM104635_00430).

[Further reactions]
  Pyruvate => (S)-2-Acetolactate. (S)-2-Acetolactate + CO2 <=> 2 Pyruvate (R00226, EC 2.2.1.6). Catalysed by acetolactate synthase I/II/III large subunit: ilvG (DSM104635_00435), ilvI (DSM104635_00470); acetolactate synthase I/III small subunit: DSM104635_00434.
  Propanoyl-CoA + Glyoxylate <=> L-erythro-3-Methylmalyl-CoA (R00934, EC 4.1.3.24). Catalysed by malyl-CoA/(S)-citramalyl-CoA lyase: mcl1 (DSM104635_00778).
  L-erythro-3-Methylmalyl-CoA <=> 2-Methylfumaryl-CoA. L-erythro-3-Methylmalyl-CoA <=> 2-Methylfumaryl-CoA + H2O (R05076, EC 4.2.1.148). Catalysed by 2-methylfumaryl-CoA hydratase: DSM104635_00255.
  Itaconate <=> Itaconyl-CoA. ATP + Itaconate + CoA <=> ADP + Orthophosphate + Itaconyl-CoA (R02404, EC 6.2.1.5). Catalysed by succinyl-CoA synthetase alpha subunit: sucD_1 (DSM104635_00484), sucD_2 (DSM104635_03795); succinyl-CoA synthetase beta subunit: sucC_1 (DSM104635_00485), sucC_2 (DSM104635_03803).
  (3S)-Citramalyl-CoA <=> Pyruvate. (3S)-Citramalyl-CoA <=> Acetyl-CoA + Pyruvate (R00237, EC 4.1.3.25). Catalysed by malyl-CoA/(S)-citramalyl-CoA lyase: mcl1.
